Organism: Weissella muntiaci. Proteins placed by automatic annotation (unreviewed entries).

Sub-pathway: L-proline from L-glutamate 5-semialdehyde
Step 1 of 1: pyrroline-5-carboxylate reductase (EC 1.5.1.2). Genes: proC (ESZ50_02735, A0A6C2CB25)
  L-proline + NADP(+) = (S)-1-pyrroline-5-carboxylate + NADPH + 2 H(+) [RHEA:14109]
  L-proline + NAD(+) = (S)-1-pyrroline-5-carboxylate + NADH + 2 H(+) [RHEA:14105]

Pathway: L-proline biosynthesis (amino-acid biosynthesis) in Weissella muntiaci.
